Organism: Oryza alta
Source: MapMan bin assignment (PLAZA 5.0)

Genes assigned to this bin (4):
GWHGAZTO049766, GWHGAZTO070457, GWHGAZTO096338, GWHGAZTO052815

MapMan bin: Cellular respiration > oxidative phosphorylation > NADH dehydrogenase complex > non-core modules > component P2
Identifier: 2.4.1.4.9
Parent bin: Cellular respiration > oxidative phosphorylation > NADH dehydrogenase complex > non-core modules
